EMBL GEMs Photobacterium jeanii R 40508: Murein Biosynthesis
Organism: Photobacterium jeanii R 40508
12 reactions and 7 genes.
The model file names no subsystems; reactions are grouped by the subsystem or pathway that their identifiers have in BiGG, VMH, KEGG or MetaCyc, so a group may be only a fragment of its pathway.

1. Murein D,D-carboxypeptidase (murein5p3p) (periplasm), EC 3.4.16.4
   H2O + Two linked disacharide pentapeptide and tripeptide murein units (uncrosslinked, middle of chain) -> D-Alanine + Two linked disacharide tetrapeptide and tripeptide murein units (uncrosslinked, middle of chain)  (periplasm)
   Genes: WP_068330018.1 or WP_084406590.1

2. Murein L,D-carboxypeptidase (murein4p3p) (periplasm), EC 3.4.17.13
   H2O + Two linked disacharide tetrapeptide and tripeptide murein units (uncrosslinked, middle of chain) -> D-Alanine + Two linked disacharide tripeptide murein units (uncrosslinked, middle of chain)  (periplasm)

3. Murein polymerizing transglycosylase
   2 Undecaprenyl-diphospho-N-acetylmuramoyl-(N-acetylglucosamine)-L-ala-D-glu-meso-2,6-diaminopimeloyl-D-ala-D-ala [cytosol] -> 2 H+ [cytosol] + 2 Undecaprenyl diphosphate [cytosol] + Two linked disacharide pentapeptide murein units (uncrosslinked, middle of chain) [periplasm]
   Genes: WP_068330561.1 or WP_084406568.1 or (WP_068330561.1 and WP_068331006.1) or (WP_068331006.1 and WP_084406568.1)

4. Murein crosslinking transpeptidase 1A:(A2pm->D-ala) (periplasm)
   Two linked disacharide pentapeptide murein units (uncrosslinked, middle of chain) -> D-Alanine + Two disacharide linked murein units, pentapeptide crosslinked tetrapeptide (A2pm->D-ala) (middle of chain)  (periplasm)
   Genes: WP_068330009.1 or WP_068330561.1 or WP_068330888.1 or WP_084406568.1

5. Murein D,D-carboxypeptidase (murein5px4p) (periplasm), EC 3.4.16.4
   H2O + Two disacharide linked murein units, pentapeptide crosslinked tetrapeptide (A2pm->D-ala) (middle of chain) -> D-Alanine + Two disacharide linked murein units, tetrapeptide corsslinked tetrapeptide (A2pm->D-ala) (middle of chain)  (periplasm)
   Genes: WP_068330018.1 or WP_084406590.1

6. Murein L,D-carboxypeptidase (murein5px4p) (periplasm), EC 3.4.17.13
   H2O + Two disacharide linked murein units, pentapeptide crosslinked tetrapeptide (A2pm->D-ala) (middle of chain) -> D-Alanyl-D-alanine + Two disacharide linked murein units, tripeptide crosslinked tetrapeptide (A2pm->D-ala) (middle of chain)  (periplasm)

7. Murein crosslinking transpeptidase 1B:(A2pm->A2pm) (periplasm)
   Two linked disacharide pentapeptide murein units (uncrosslinked, middle of chain) -> D-Alanyl-D-alanine + Two disacharide linked murein units, pentapeptide corsslinked tripeptide (A2pm->A2pm) (middle of chain)  (periplasm)
   Genes: WP_068330561.1 or WP_084406568.1

8. Murein D,D-carboxypeptidase (murein5p5p) (periplasm), EC 3.4.16.4
   H2O + Two linked disacharide pentapeptide murein units (uncrosslinked, middle of chain) -> D-Alanine + Two linked disacharide pentapeptide and tetrapeptide murein units (uncrosslinked, middle of chain)  (periplasm)
   Genes: WP_068330018.1 or WP_084406590.1

9. Murein D,D-carboxypeptidase (murein5p4p) (periplasm), EC 3.4.16.4
   H2O + Two linked disacharide pentapeptide and tetrapeptide murein units (uncrosslinked, middle of chain) -> D-Alanine + Two linked disacharide tetrapeptide murein units (uncrosslinked, middle of chain)  (periplasm)
   Genes: WP_068330018.1 or WP_084406590.1

10. Murein polymerizing transglycosylase 2 (three linked units)
   Undecaprenyl-diphospho-N-acetylmuramoyl-(N-acetylglucosamine)-L-ala-D-glu-meso-2,6-diaminopimeloyl-D-ala-D-ala [cytosol] + Two linked disacharide pentapeptide murein units (uncrosslinked, middle of chain) [periplasm] -> H+ [cytosol] + Undecaprenyl diphosphate [cytosol] + Three linked disacharide pentapeptide murein units (uncrosslinked, middle of chain) [periplasm]
   Genes: WP_068330561.1 or WP_084406568.1 or (WP_068330561.1 and WP_068331006.1) or (WP_068331006.1 and WP_084406568.1)

11. Murein crosslinking transpeptidase 1A:(A2pm->D-ala) (periplasm)
   Three linked disacharide pentapeptide murein units (uncrosslinked, middle of chain) -> 2 D-Alanine + Three disacharide linked murein units (pentapeptide crosslinked tetrapeptide (A2pm->D-ala) tetrapeptide corsslinked tetrapeptide (A2pm->D-ala)) (middle of chain)  (periplasm)
   Genes: WP_068330009.1 or WP_068330561.1 or WP_068330888.1 or WP_084406568.1

12. Murein D,D-carboxypeptidase (murein5px4px4p) (periplasm), EC 3.4.16.4
   H2O + Three disacharide linked murein units (pentapeptide crosslinked tetrapeptide (A2pm->D-ala) tetrapeptide corsslinked tetrapeptide (A2pm->D-ala)) (middle of chain) -> D-Alanine + Three disacharide linked murein units (tetrapeptide crosslinked tetrapeptide (A2pm->D-ala) & tetrapeptide corsslinked tetrapeptide (A2pm->D-ala)) (middle of chain)  (periplasm)
   Genes: WP_068330018.1 or WP_084406590.1